Folate metabolism in Lachnospiraceae nov ERR2221266
Subsystem of AGORA2 Lachnospiraceae nov ERR2221266, a genome-scale metabolic model of Lachnospiraceae nov ERR2221266, version 2.01. It holds 19 reactions and 12 genes.
Reactions are grouped by the subsystem they have in other AGORA2 strains.

reaction | equation | compartment | EC | gene rule | PMID
ADCS: 4-amino-4-deoxychorismate synthase | chorismate + L-glutamine => 4-amino-4-deoxychorismate + L-glutamate | cytoplasm | 2.6.1.85 | ERR2221266.contigs.RAST.CDS.317 | -
DHFS: dihydrofolate synthase | ATP + Dihydropteroate + L-glutamate => ADP + 7,8-Dihydrofolate + proton + hydrogenphosphate | cytoplasm | 6.3.2.12 | ERR2221266.contigs.RAST.CDS.178 and ERR2221266.contigs.RAST.CDS.178 | -
DHFOR2: dihydrofolate reductase | 7,8-Dihydrofolate + Nicotinamide adenine dinucleotide phosphate <=> Folate + Nicotinamide adenine dinucleotide phosphate - reduced | cytoplasm | 1.5.1.3 | ERR2221266.contigs.RAST.CDS.1670 | -
DHFR: Dihydrofolate Reductase | 7,8-Dihydrofolate + proton + Nicotinamide adenine dinucleotide phosphate - reduced <=> Nicotinamide adenine dinucleotide phosphate + 5,6,7,8-Tetrahydrofolate | cytoplasm | 1.5.1.3 | ERR2221266.contigs.RAST.CDS.1670 | -
FPGS_tm: TetrahydrofolateL-glutamate gamma-ligase (ADP-forming) | ATP + L-glutamate + 5,6,7,8-Tetrahydrofolate => ADP + proton + hydrogenphosphate + Tetrahydrofolyl-[Glu](2) | cytoplasm | 6.3.2.17 | ERR2221266.contigs.RAST.CDS.178 and ERR2221266.contigs.RAST.CDS.178 | -
FTHFL: Formate-Tetrahydrofolate Ligase | ATP + Formate + 5,6,7,8-Tetrahydrofolate => 10-Formyltetrahydrofolate + ADP + hydrogenphosphate | cytoplasm | 6.3.2.17 | ERR2221266.contigs.RAST.CDS.1292 | -
FPGS7: Folylpolyglutamate Synthetase (10Fthf) | 10-Formyltetrahydrofolate + ATP + 4 L-glutamate => 10-formyltetrahydrofolate-[Glu](5) + ADP + 3 Water + proton + hydrogenphosphate | cytoplasm | 6.3.2.17 | ERR2221266.contigs.RAST.CDS.178 and ERR2221266.contigs.RAST.CDS.178 | -
MTHFC: Methenyltetrahydrofolate Cyclohydrolase | Water + 5,10-Methenyltetrahydrofolate <=> 10-Formyltetrahydrofolate + proton | cytoplasm | 3.5.4.9 | ERR2221266.contigs.RAST.CDS.1292 or (ERR2221266.contigs.RAST.CDS.1293 and ERR2221266.contigs.RAST.CDS.1293) | -
DAPMDH: Meso-diaminopimelate D-dehydrogenase | meso-2,6-Diaminoheptanedioate + Water + Nicotinamide adenine dinucleotide phosphate <=> proton + L-2-Amino-6-oxopimelate + Nicotinamide adenine dinucleotide phosphate - reduced + Ammonium | cytoplasm | 1.4.1.16 | ERR2221266.contigs.RAST.CDS.526 | -
DHPS: dihydropteroate synthase | 2-Amino-4-hydroxy-6-hydroxymethyl-7,8-dihydropteridine + 4-Aminobenzoate => Dihydropteroate + Water | cytoplasm | 2.5.1.15 | ERR2221266.contigs.RAST.CDS.180 | -
FTHFCL: 5-Formethyltetrahydrofolate Cyclo-Ligase | 5-formyltetrahydrofolate(2-) + ATP => ADP + 5,10-Methenyltetrahydrofolate + hydrogenphosphate | cytoplasm | 6.3.3.2 | ERR2221266.contigs.RAST.CDS.2508 | -
MTHFD: Methylenetetrahydrofolate Dehydrogenase (NADP) | 5,10-Methylenetetrahydrofolate + Nicotinamide adenine dinucleotide phosphate <=> 5,10-Methenyltetrahydrofolate + Nicotinamide adenine dinucleotide phosphate - reduced | cytoplasm | 1.5.1.5 | ERR2221266.contigs.RAST.CDS.1293 and ERR2221266.contigs.RAST.CDS.1293 | -
HPPK: 2-amino-4-hydroxy-6-hydroxymethyldihydropteridine diphosphokinase | 2-Amino-4-hydroxy-6-hydroxymethyl-7,8-dihydropteridine + ATP => 2-Amino-4-hydroxy-6-hydroxymethyl-7,8-dihydropteridine diphosphate + AMP + proton | cytoplasm | 2.7.6.3 | ERR2221266.contigs.RAST.CDS.181 | -
FOLD3: dihydropteroate synthase | 2-Amino-4-hydroxy-6-hydroxymethyl-7,8-dihydropteridine diphosphate + 4-Aminobenzoate => Dihydropteroate + Diphosphate | cytoplasm | 2.5.1.15 | ERR2221266.contigs.RAST.CDS.180 | -
METFR: methylenetetrahydrofolate reductase NADPH2 | 5-Methyltetrahydrofolate + Nicotinamide adenine dinucleotide phosphate <=> 2 proton + 5,10-Methylenetetrahydrofolate + Nicotinamide adenine dinucleotide phosphate - reduced | cytoplasm | 1.5.1.20 | ERR2221266.contigs.RAST.CDS.1386 | -
r0120: GTP 7, 8-8, 9-Dihydrolase | GTP + Water => Formamidopyrimidine nucleoside triphosphate | cytoplasm | 3.5.4.16 | ERR2221266.contigs.RAST.CDS.179 or ERR2221266.contigs.RAST.CDS.238 | -
r0775: Formamidopyrimidine Nucleoside Triphosphate 7, 8-8, 9-Dihydrolase | Formamidopyrimidine nucleoside triphosphate + Water => 2,5-Diaminopyrimidine nucleoside triphosphate + Formate + proton | cytoplasm | 3.5.4.16 | ERR2221266.contigs.RAST.CDS.238 or ERR2221266.contigs.RAST.CDS.179 | -
r0777: GTP 7, 8-8, 9-Dihydrolase | 2,5-Diaminopyrimidine nucleoside triphosphate => 2,5-Diamino-6-(5-triphosphoryl-3,4-trihydroxy-2-oxopentyl)- amino-4-oxopyrimidine | cytoplasm | 3.5.4.16 | ERR2221266.contigs.RAST.CDS.238 or ERR2221266.contigs.RAST.CDS.179 | -
r0708: 2-Amino-4-Hydroxy-6- (Erythro-1, 2, 3-Trihydroxypropyl) Dihydropteridine Triphosphate 7, 8-8, 9-Dihydrolase | 7,8-dihydroneopterin 3-triphosphate(4-) + Water => 2,5-Diamino-6-(5-triphosphoryl-3,4-trihydroxy-2-oxopentyl)- amino-4-oxopyrimidine | cytoplasm | 3.5.4.16 | ERR2221266.contigs.RAST.CDS.179 or ERR2221266.contigs.RAST.CDS.238 | -

Genes: ERR2221266.contigs.RAST.CDS.317, ERR2221266.contigs.RAST.CDS.526, ERR2221266.contigs.RAST.CDS.1670, ERR2221266.contigs.RAST.CDS.178, ERR2221266.contigs.RAST.CDS.180, ERR2221266.contigs.RAST.CDS.2508, ERR2221266.contigs.RAST.CDS.1292, ERR2221266.contigs.RAST.CDS.181, ERR2221266.contigs.RAST.CDS.1386, ERR2221266.contigs.RAST.CDS.1293, ERR2221266.contigs.RAST.CDS.179, ERR2221266.contigs.RAST.CDS.238